Organism: Sporisorium scitamineum. Proteins placed by automatic annotation (unreviewed entries).

Member: 2-(3-amino-3-carboxypropyl)histidine synthase (EC 2.5.1.108). Genes: SSCI74690.1 (A0A0F7RXM3)
  L-histidyl-[translation elongation factor 2] + S-adenosyl-L-methionine = 2-[(3S)-amino-3-carboxypropyl]-L-histidyl-[translation elongation factor 2] + S-methyl-5'-thioadenosine + H(+) [RHEA:36783]
Member: diphthine methyl ester synthase (EC 2.1.1.314). Genes: SSCI34240.1 (A0A0F7S871)
  2-[(3S)-amino-3-carboxypropyl]-L-histidyl-[translation elongation factor 2] + 4 S-adenosyl-L-methionine = diphthine methyl ester-[translation elongation factor 2] + 4 S-adenosyl-L-homocysteine + 3 H(+) [RHEA:42652]
Member. Genes: SSCI01380.1 (A0A0F7S150)
  2 [3Fe-4S](0)-[protein] + 2 Fe(2+)-[Dph3] + NADH = 2 [4Fe-4S](1+)-[protein] + 2 [Dph3] + NAD(+) + H(+) [RHEA:71239]
  [3Fe-4S](1+)-[protein] + Fe(2+)-[Dph3] = [3Fe-4S](0)-[protein] + Fe(3+)-[Dph3] [RHEA:71235]
Other members. Genes: SSCI27650.1 (A0A0F7RX63)

Pathway: peptidyl-diphthamide biosynthesis (protein modification) in Sporisorium scitamineum.
